MapMan bin: Cytoskeleton > actin and tubulin folding > post-CCT Tubulin folding pathway > TFC tubulin folding cofactors > TFC-D cofactor
Species: Cyanidioschyzon merolae
Database: MapMan bin assignment (Mercator4 X4, Ensembl Plants 39)
Identifier: 20.3.3.1.4
Parent bin: Cytoskeleton > actin and tubulin folding > post-CCT Tubulin folding pathway > TFC tubulin folding cofactors

Genes assigned to this bin (1):
- CYME_CMF046C (similar to beta-tubulin folding cofactor D)
